# Galactose metabolism - Acinetobacter suaedae
KEGG pathway asue00052
Organism: Acinetobacter suaedae (Prokaryotes > Bacteria > other Gammaproteobacteria > Acinetobacter)
Derived from the reference map by orthology, which does not show that the pathway is active here.
Only part of this genome's gene assignments is listed here.
Class: Metabolism > Carbohydrate metabolism

[Reactions]
D-Glucose 1-phosphate <=> UDP-glucose. UTP + D-Glucose 1-phosphate <=> Diphosphate + UDP-glucose (R00289, EC 2.7.7.9). Catalysed by UTP--glucose-1-phosphate uridylyltransferase: galU (F2A31_15250).
